Organism: Ostreococcus lucimarinus
Source: MapMan bin assignment (Mercator4 X4, Ensembl Plants 39)

Genes assigned to this bin (2):
- OSTLU_17952 (predicted protein)
- OSTLU_36663 (predicted protein)

MapMan bin: Protein modification > acetylation > NatE-type N-terminal acetylase
Identifier: 18.6.5
Parent bin: Protein modification > acetylation
